One subsystem of Gemmobacter-aquarius (paromita98/RECONSTRUCTION-OF-GENOME-SCALE-METABOLIC-MODEL), a genome-scale metabolic model of Paragemmobacter aquarius: 17 reactions.

reaction | equation | compartment | EC | gene rule | PMID
Acyl-CoA:2-acyl-sn-glycerol-3-phosphate O-acyltransferase | Acyl-CoA + 2-Acyl-sn-glycerol 3-phosphate → H+ + CoA + 1,2-diacyl-sn-glycerol 3-phosphate | cytosol | 2.3.1.51 | - | -
1-tetradecanoyl-sn-glycerol 3-phosphate O-acyltransferase (n-C12:0) | H+ + Dodecanoyl-ACP + 1-dodecanoyl-sn-glycerol 3-phosphate → ACP + 1,2-didodecanoyl-sn-glycerol 3-phosphate | cytosol | 2.3.1.51 | - | -
1-tetradecanoyl-sn-glycerol 3-phosphate O-acyltransferase (n-C14:0) | H+ + Myristoyl-ACP + 1-tetradecanoyl-sn-glycerol 3-phosphate ⇌ ACP + 1,2-ditetradecanoyl-sn-glycerol 3-phosphate | cytosol | 2.3.1.51 | - | -
1-tetradec-7-enoyl-sn-glycerol 3-phosphate O-acyltransferase (n-C14:1) | Tetradecenoyl-ACP + 1-tetradec-7-enoyl-sn-glycerol 3-phosphate → ACP + 1,2-ditetradec-7-enoyl-sn-glycerol 3-phosphate | cytosol | 2.3.1.51 | - | -
1-hexadecanoyl-sn-glycerol 3-phosphate O-acyltransferase (n-C16:0) | Palmitoyl-ACP + 1-hexadecanoyl-sn-glycerol 3-phosphate → ACP + 1,2-dihexadecanoyl-sn-glycerol 3-phosphate | cytosol | 2.3.1.51 | - | -
1-hexadec-7-enoyl-sn-glycerol 3-phosphate O-acyltransferase (n-C16:1) | Hexadecenoyl-ACP + 1-hexadec-9-enoyl-sn-glycerol 3-phosphate → ACP + 1,2-dihexadec-9-enoyl-sn-glycerol 3-phosphate | cytosol | 2.3.1.51 | - | -
1-octadecanoyl-sn-glycerol 3-phosphate O-acyltransferase (n-C18:0) | H+ + Octadecanoyl-ACP + 1-octadecanoyl-sn-glycerol 3-phosphate → ACP + 1,2-dioctadecanoyl-sn-glycerol 3-phosphate | cytosol | 2.3.1.51 | - | -
1-octadec-7-enoyl-sn-glycerol 3-phosphate O-acyltransferase (n-C18:1) | Octadecenoyl-ACP + 1-octadec-11-enoyl-sn-glycerol 3-phosphate → ACP + 1,2-dioctadec-11-enoyl-sn-glycerol 3-phosphate | cytosol | 2.3.1.51 | - | -
palmitoyl-1-acylglycerol-3-phosphate O-acyltransferase | Palmitoyl-CoA + 1-hexadecanoyl-sn-glycerol 3-phosphate → CoA + 1,2-dihexadecanoyl-sn-glycerol 3-phosphate | cytosol | 2.3.1.51 | - | -
myristoyl-1-acylglycerol-3-phosphate O-acyltransferase | H+ + Myristoyl-CoA + 1-tetradecanoyl-sn-glycerol 3-phosphate → CoA + 1,2-ditetradecanoyl-sn-glycerol 3-phosphate | cytosol | 2.3.1.51 | - | -
stearoyl-1-acylglycerol-3-phosphate O-acyltransferase | H+ + strcoa + 1-octadecanoyl-sn-glycerol 3-phosphate → CoA + 1,2-dioctadecanoyl-sn-glycerol 3-phosphate | cytosol | 2.3.1.51 | - | -
isoheptadecanoyl-1-acylglycerol-3-phosphate O-acyltransferase | fa11coa + 1-isoheptadecanoyl-sn-glycerol 3-phosphate → H+ + CoA + 1,2-diisoheptadecanoyl-sn-glycerol 3-phosphate | cytosol | 2.3.1.51 | - | -
anteisoheptadecanoyl-1-acylglycerol-3-phosphate O-acyltransferase | fa12coa + 1-anteisoheptadecanoyl-sn-glycerol 3-phosphate → H+ + CoA + 1,2-dianteisoheptadecanoyl-sn-glycerol 3-phosphate | cytosol | 2.3.1.51 | - | -
isotetradecanoyl-1-acylglycerol-3-phosphate O-acyltransferase | fa1coa + 1-isotetradecanoyl-sn-glycerol 3-phosphate → H+ + CoA + 1,2-diisotetradecanoyl-sn-glycerol 3-phosphate | cytosol | 2.3.1.51 | - | -
isopentadecanoyl-1-acylglycerol-3-phosphate O-acyltransferase | fa3coa + 1-isopentadecanoyl-sn-glycerol 3-phosphate → H+ + CoA + 1,2-diisopentadecanoyl-sn-glycerol 3-phosphate | cytosol | 2.3.1.51 | - | -
anteisopentadecanoyl-1-acylglycerol-3-phosphate O-acyltransferase | fa4coa + 1-anteisopentadecanoyl-sn-glycerol 3-phosphate → H+ + CoA + 1,2-dianteisopentadecanoyl-sn-glycerol 3-phosphate | cytosol | 2.3.1.51 | - | -
isohexadecanoyl-1-acylglycerol-3-phosphate O-acyltransferase | fa6coa + 1-isohexadecanoyl-sn-glycerol 3-phosphate → H+ + CoA + 1,2-diisohexadecanoyl-sn-glycerol 3-phosphate | cytosol | 2.3.1.51 | - | -

Subsystem: oleate biosynthesis III (cyanobacteria)